D-ribose degradation in Haemonchus contortus

Class: Carbohydrate metabolism. Proteins placed by automatic annotation (unreviewed entries).

Sub-pathway: D-ribose 5-phosphate from beta-D-ribopyranose
Step 2 of 2: ribokinase (EC 2.7.1.15). Genes: A0A7I4Y4V0
  D-ribose + ATP = D-ribose 5-phosphate + ADP + H(+) [RHEA:13697]
